Organism: Populus trichocarpa
Source: MapMan bin assignment (PLAZA 5.0)

Genes assigned to this bin (1):
- LOC18094349 (NADH dehydrogenase [ubiquinone] 1 alpha subcomplex subunit 6)

MapMan bin: Cellular respiration > oxidative phosphorylation > NADH dehydrogenase complex > non-core modules > alpha subcomplex > component NDUFA6
Identifier: 2.4.1.4.1.5
Parent bin: Cellular respiration > oxidative phosphorylation > NADH dehydrogenase complex > non-core modules > alpha subcomplex
